7-cyano-7-deazaguanine biosynthesis in Candidatus Profftia tarda

Class: Purine metabolism. Proteins placed by automatic annotation (unreviewed entries).

Member: 6-carboxytetrahydropterin synthase (EC 4.1.2.50). Genes: queD (PROFFT_A_03080, A0A8E4H447)
  7,8-dihydroneopterin 3'-triphosphate + H2O = 6-carboxy-5,6,7,8-tetrahydropterin + triphosphate + acetaldehyde + 2 H(+) [RHEA:27966]
Member: 7-carboxy-7-deazaguanine synthase (EC 4.3.99.3). Genes: queE (PROFFT_A_00750, A0A8E4EXX4)
  6-carboxy-5,6,7,8-tetrahydropterin + H(+) = 7-carboxy-7-carbaguanine + NH4(+) [RHEA:27974]
Member: 7-cyano-7-deazaguanine synthase (EC 6.3.4.20). Genes: queC (PROFFT_A_06510, A0A8E4F103)
  7-carboxy-7-carbaguanine + NH4(+) + 2 ATP = 7-cyano-7-carbaguanine + 2 AMP + 2 diphosphate + 2 H(+) [RHEA:27982]
